Organism: Glutamicibacter mishrai. Proteins placed by automatic annotation (unreviewed entries).

Member: aconitate hydratase (EC 4.2.1.3). Genes: acnA (D3791_01420, A0A6H0SEF8)
  citrate = D-threo-isocitrate [RHEA:10336]
Member: methylisocitrate lyase (EC 4.1.3.30). Genes: prpB (D3791_13925, A0A6H0SQ50)
  (2S,3R)-3-hydroxybutane-1,2,3-tricarboxylate = pyruvate + succinate [RHEA:16809]
Member: 3-isopropylmalate dehydratase (EC 4.2.1.33). Genes: leuC (D3791_15185, A0A6H0SN43)
  (2R,3S)-3-isopropylmalate = (2S)-2-isopropylmalate [RHEA:32287]
Other members. Genes: acnA (D3791_09065, A0A6H0SLP7)

Pathway: propanoate degradation (organic acid metabolism) in Glutamicibacter mishrai.
